# Carbon fixation in photosynthetic organisms - Gallaecimonas kandeliae
KEGG pathway gkn00710
Organism: Gallaecimonas kandeliae (Prokaryotes > Bacteria > Enterobacteria > Gallaecimonas)
Genes are placed on KEGG's reference pathway by orthology. The organism may not use every step.
Class: Metabolism > Energy metabolism

[CAM (Crassulacean acid metabolism), dark (module M00168, complete in this genome)]
1) Phosphoenolpyruvate + CO2 => Oxaloacetate. Orthophosphate + Oxaloacetate <=> H2O + Phosphoenolpyruvate + CO2 (R00345, EC 4.1.1.31). Catalysed by phosphoenolpyruvate carboxylase: ppc (PVT67_16800).
2) Oxaloacetate => (S)-Malate. (S)-Malate + NAD+ <=> Oxaloacetate + NADH + H+ (R00342, EC 1.1.1.37). Catalysed by malate dehydrogenase: mdh (PVT67_02420).

[Reductive pentose phosphate cycle (Calvin cycle) (module M00165, partly present)]
1) CO2 + D-Ribulose 1,5-bisphosphate => 3-Phospho-D-glycerate. Reaction R00024. No gene is listed for this step.
2) 3-Phospho-D-glycerate => 3-Phospho-D-glyceroyl phosphate. ATP + 3-Phospho-D-glycerate <=> ADP + 3-Phospho-D-glyceroyl phosphate (R01512, EC 2.7.2.3). Catalysed by phosphoglycerate kinase: PVT67_15935.
3) 3-Phospho-D-glyceroyl phosphate => D-Glyceraldehyde 3-phosphate. D-Glyceraldehyde 3-phosphate + Orthophosphate + NAD+ <=> 3-Phospho-D-glyceroyl phosphate + NADH + H+ (R01061, EC 1.2.1.12). Catalysed by glyceraldehyde 3-phosphate dehydrogenase (phosphorylating): gap (PVT67_08045), PVT67_08060.
4) D-Glyceraldehyde 3-phosphate <=> Glycerone phosphate (R01015, EC 5.3.1.1). Catalysed by triosephosphate isomerase (TIM): tpiA (PVT67_06665).
5) D-Glyceraldehyde 3-phosphate + Glycerone phosphate => D-Fructose 1,6-bisphosphate. D-Fructose 1,6-bisphosphate <=> Glycerone phosphate + D-Glyceraldehyde 3-phosphate (R01068, EC 4.1.2.13). Catalysed by fructose-bisphosphate aldolase, class II: fba (PVT67_15930).
6) D-Fructose 1,6-bisphosphate => D-Fructose 6-phosphate. D-Fructose 1,6-bisphosphate + H2O <=> D-Fructose 6-phosphate + Orthophosphate (R00762, EC 3.1.3.11). Catalysed by fructose-1,6-bisphosphatase I: PVT67_03320.
7) D-Fructose 6-phosphate + D-Glyceraldehyde 3-phosphate <=> D-Erythrose 4-phosphate + D-Xylulose 5-phosphate (R01067, EC 2.2.1.1). Catalysed by transketolase: tkt (PVT67_15945).
8) D-Erythrose 4-phosphate + Glycerone phosphate => Sedoheptulose 1,7-bisphosphate. Sedoheptulose 1,7-bisphosphate <=> Glycerone phosphate + D-Erythrose 4-phosphate (R01829, EC 4.1.2.13). Catalysed by fructose-bisphosphate aldolase, class II: fba.
9) From the product of step 7: D-Erythrose 4-phosphate + D-Fructose 6-phosphate => Sedoheptulose 7-phosphate + D-Glyceraldehyde 3-phosphate. Sedoheptulose 7-phosphate + D-Glyceraldehyde 3-phosphate <=> D-Erythrose 4-phosphate + D-Fructose 6-phosphate (R08575, EC 2.2.1.2). Catalysed by transaldolase: tal (PVT67_13700).
10) From the product of step 8: Sedoheptulose 1,7-bisphosphate => Sedoheptulose 7-phosphate. Reaction R01845. No gene is listed for this step.
11) Sedoheptulose 7-phosphate + D-Glyceraldehyde 3-phosphate <=> D-Ribose 5-phosphate + D-Xylulose 5-phosphate (R01641, EC 2.2.1.1). Catalysed by transketolase: tkt.
12) D-Ribose 5-phosphate <=> D-Ribulose 5-phosphate (R01056, EC 5.3.1.6). Catalysed by ribose 5-phosphate isomerase A: rpiA (PVT67_15870).
13) From the product of step 11: D-Xylulose 5-phosphate => D-Ribulose 5-phosphate. D-Ribulose 5-phosphate <=> D-Xylulose 5-phosphate (R01529, EC 5.1.3.1). Catalysed by ribulose-phosphate 3-epimerase: rpe (PVT67_16655).
14) D-Ribulose 5-phosphate => D-Ribulose 1,5-bisphosphate. ATP + D-Ribulose 5-phosphate <=> ADP + D-Ribulose 1,5-bisphosphate (R01523, EC 2.7.1.19). Catalysed by phosphoribulokinase: PVT67_16360.

[Further reactions]
* Oxaloacetate => Phosphoenolpyruvate. ATP + Oxaloacetate <=> ADP + Phosphoenolpyruvate + CO2 (R00341, EC 4.1.1.49). Catalysed by phosphoenolpyruvate carboxykinase (ATP): pckA (PVT67_01180).
* (S)-Malate <=> Pyruvate + CO2. (S)-Malate + NADP+ <=> Pyruvate + CO2 + NADPH + H+ (R00216, EC 1.1.1.40). Catalysed by malate dehydrogenase (oxaloacetate-decarboxylating)(NADP+): PVT67_16945.

[Modules complete in this genome]
* CAM (Crassulacean acid metabolism), dark (M00168)
